# Oxidative phosphorylation - Neisseria cinerea
KEGG pathway ncz00190
Organism: Neisseria cinerea (Prokaryotes > Bacteria > Betaproteobacteria > Neisseria)
Derived from the reference map by orthology, which does not show that the pathway is active here.
Class: Metabolism > Energy metabolism

Reactions
- Succinate + Quinone => Fumarate + Hydroquinone. Quinone + Succinate <=> Hydroquinone + Fumarate (R02164, EC 1.3.5.1). Catalysed by succinate dehydrogenase flavoprotein subunit: sdhA (NCTC10294_00864); succinate dehydrogenase iron-sulfur subunit: sdhB (NCTC10294_00863); succinate dehydrogenase cytochrome b subunit: sdhC (NCTC10294_00866); succinate dehydrogenase membrane anchor subunit: sdhD (NCTC10294_00865).
- Ubiquinone + NADH + H+ => Ubiquinol + NAD+. Ubiquinone + NADH + H+ + 4 H+ <=> Ubiquinol + NAD+ + 4 H+ (R11945, EC 7.1.1.2). Catalysed by NADH-quinone oxidoreductase subunit A: ndhC (NCTC10294_01531); NADH-quinone oxidoreductase subunit B: nuoB (NCTC10294_01530); NADH-quinone oxidoreductase subunit C: nqo5 (NCTC10294_01529); NADH-quinone oxidoreductase subunit D: nuoD (NCTC10294_01528); NADH-quinone oxidoreductase subunit E: nqo2 (NCTC10294_01527); NADH-quinone oxidoreductase subunit F: nqo1 (NCTC10294_01525); NADH-quinone oxidoreductase subunit G: nqo3 (NCTC10294_01524); NADH-quinone oxidoreductase subunit H: nuoH (NCTC10294_01523); NADH-quinone oxidoreductase subunit I: nuoI (NCTC10294_01521); NADH-quinone oxidoreductase subunit J: nuoJ (NCTC10294_01520); NADH-quinone oxidoreductase subunit K: nuoK (NCTC10294_01519); NADH-quinone oxidoreductase subunit L: nuoL (NCTC10294_01518); NADH-quinone oxidoreductase subunit M: nuoM (NCTC10294_01517); NADH-quinone oxidoreductase subunit N: nuoN (NCTC10294_01516).

Other genes on the map
- petA (NCTC10294_01374): PetA [K00411; EC 7.1.1.8]
- petB (NCTC10294_01373): cytochrome B [K00412]
- petC (NCTC10294_01372): protein PetC [K00413]
- NCTC10294_01197: cbb3-type cytochrome c oxidase subunit I [K00404; EC 7.1.1.9]
- NCTC10294_01196: cbb3-type cytochrome c oxidase subunit II [K00405]
- NCTC10294_01195: Cb-type cytochrome c oxidase subunit IV [K00407]
- ccoP2 (NCTC10294_01194): cytochrome C oxidase, subunit III [K00406]
- atpA (NCTC10294_01775): ATP synthase F0F1 subunit alpha [K02111; EC 7.1.2.2, 7.2.2.1]
- atpD (NCTC10294_01777): ATP synthase F0F1 subunit beta [K02112; EC 7.1.2.2, 7.2.2.1]
- atpG (NCTC10294_01776): ATP synthase subunit gamma [K02115]
- atpH (NCTC10294_01774): ATP synthase subunit delta [K02113]
- atpC (NCTC10294_01778): ATP synthase F0F1 subunit epsilon [K02114]
- atpB (NCTC10294_01771): ATP synthase F0F1 subunit A [K02108]
- atpF (NCTC10294_01773): ATP synthase F0F1 subunit B [K02109]
- atpE (NCTC10294_01772): ATP synthase subunit C [K02110]
- ppa (NCTC10294_00288): inorganic pyrophosphatase [K01507; EC 3.6.1.1]
- ppk (NCTC10294_00003): polyphosphate kinase [K00937; EC 2.7.4.1]
- NCTC10294_01744: polyphosphate kinase 2 [K22468; EC 2.7.4.34]

Modules complete in this genome
- Cytochrome c oxidase, cbb3-type (M00156)
- NADH:quinone oxidoreductase, prokaryotes (M00144)
- Succinate dehydrogenase, prokaryotes (M00149)
- Cytochrome bc1 complex respiratory unit (M00151)
- F-type ATPase, prokaryotes and chloroplasts (M00157)
